A KEGG organism pathway
Organism: Scophthalmus maximus (turbot) (Eukaryotes > Animals > Fishes > other Teleostei) (part 1 of 2)
Derived from the reference map by orthology, which does not show that the pathway is active here.

Interactions and regulation (reference wiring, genes placed by orthology)
Key: -> activation, -| inhibition, => induced expression, =| repressed expression, --- binding, -+- dissociation, ..> indirect effect, -/- lost interaction, ... state change.
Acetylcholine -> chrm2a group (chrm2a, chrm3b, chrm3a, chrm5b, chrm5a, 118315894 [CHRM2], 118311276 [CHRM4], 118314788 [CHRM4])
L-Adrenaline/L-Noradrenaline -> adra1ab group (adra1ab, adra1aa, adra1d, adra2a, adra2b, adra2db, adra2c, adrb1, adrb2a, adrb3a, 118300234 [ADRA1B], 118319816 [ADRA1B], 118284279 [ADRA2A], 118285571 [ADRA2B], 118319014 [ADRA2C], 118302883 [ADRA2C], 118301488 [ADRB2])
Dopamine -> drd1a group (drd1a, drd1b, drd2l, drd2a, drd3, drd4-rs, drd4a, drd5a, 118311955 [DRD1], 124850865 [DRD4], 118284259 [DRD5], 118287682 [DRD5])
ghrl -> ghsra
pomca/118290649 [POMC]/118292284 [POMC] -> mc1r group (mc1r, mc2r, mc4r, 118313620 [MC5R])
prss1 group (prss1, zmp:0000001088, f2, plg, 118309881 [PRSS1_2_3], si:dkey-33m11.8, 118300604 [PRSS1_2_3], 118316778 [PRSS1_2_3], 118311085 [PRSS1_2_3], 118312727 [PRSS1_2_3], 118313152 [PRSS1_2_3], 118313171 [PRSS1_2_3], 118313215 [PRSS1_2_3], 118314424 [PRSS1_2_3], 118292349 [PRSS1_2_3], 118303315 [PRSS1_2_3], 118303283 [PRSS1_2_3], 118313691 [GZMA], 118313692 [GZMA]) -> f2r group (f2r, f2rl1.2, f2rl1.1, f2rl2, 118300474 [F2R], 118300476 [F2RL2], si:ch211-132p1.2)
uts2d/118316909 [UTS2] -> uts2r1 group (uts2r1, uts2r3, uts2r4, 118287054 [UTS2R])
avp -> avpr1aa group (avpr1aa, avpr2b.1, 118291529 [AVPR1A], 118310087 [AVPR2], 118316972 [AVPR2], 118317594 [AVPR2])
Anandamide/2-Arachidonoylglycerol -> cnr1/cnr2/118286242 [CNR1]
2-Acetyl-1-alkyl-sn-glycero-3-phosphocholine -> 118286193 [PTAFR]/118286195 [PTAFR]
adma group (adma, admb, adm2a, adm2b, 118315730 [CALC], 118302924 [CALC], 118287988 [IAPP]) -> calcr group (calcr, calcrlb, calcrl2, calcrla)
crhb group (crhb, ucn3l, 118311223 [CRH], 118309508 [UCN2_3]) -> crhr2/118287979 [CRHR1]
Calcitonin -> calcr group
lypd6 -> chrna1 group (chrna1, chrna2b, chrna5, chrna6, chrna8, chrna11, chrna9a, chrna10a, chrnb1l, chrnb1, chrnb5a, chrnb2, chrnb3a, chrnd, chrne, chrng, 118320429 [CHRNA1], 118314240 [CHRNA2], 118302888 [CHRNA3], 118317544 [CHRNA4], 118319924 [CHRNA6], 118301508 [CHRNA7], 118319888 [CHRNA7], 118302088 [CHRNA7], 118315180 [CHRNA7], 118319538 [CHRNA9], 118300225 [CHRNA10], 118319560 [CHRNB2], 118319889 [CHRNB3], 118302045 [CHRNB4])
N-Acetylaspartylglutamate -> grin1a group (grin1a, grin1b, grin2aa, grin2ba, grin2bb, grin2ca, grin2db, grin2da, grin3a, grin3ba, 118287956 [GRIN2C])
4-Aminobutanoate -> gabra6b group (gabra6b, gabra1, gabra6a, gabra3, gabra4, gabra2a, gabra5, gabrb3, gabrb2a, gabrb1, gabrd, gabrg2, gabrg1, gabrzb, gabrr3a, gabrb4, 118309565 [GABRA], 118319921 [GABRA], 118301398 [GABRB], 118309421 [GABRB], 118309544 [GABRG], 118318449 [GABRG], 118319722 [GABRP], 118289750 [GABRR], 118290093 [GABRR], 118291524 [GABRR], 118286241 [GABRR])
Acetylcholine -> chrna1 group
Serotonin -> htr1fa group (htr1fa, htr1ab, htr1aa, htr1d, htr2aa, htr2b, htr2cl1, htr4, htr5ab, htr6, htr7c, 118289987 [HTR1], 118286247 [HTR1], 118313078 [HTR4], si:dkey-247m21.3, 118283839 [HTR7])
Histamine -> hrh1 group (hrh1, hrh2b, hrh2a, 118311062 [HRH3], 118318113 [HRH3])
Tyramine/Tryptamine/Octopamine -> 118309844 [TAAR] group (118309844 [TAAR], 118282582 [TAAR], 118282600 [TAAR], 118282613 [TAAR], 118282622 [TAAR], 118282637 [TAAR], 118282657 [TAAR], 118282678 [TAAR], 118283208 [TAAR], 118290319 [TAAR], 124849604 [TAAR], 118290443 [TAAR], 118290330 [TAAR], 118290318 [TAAR], 118290331 [TAAR], 118282952 [TAAR])
nmu/nms -> nmur3 group (nmur3, nmur1a, 118317411 [NMUR1], 118311676 [NMUR1])
npffl/npvf -> npffr1l2 group (npffr1l2, npffr2a, 118284859 [NPFFR2], 118313192 [NPFFR2])
prlh2 -> prlhr2a group (prlhr2a, prlh2r, si:dkey-202l22.3, 118285382 [PRLHR])
pmchl -> mchr1a/mchr2b
gnrh3/gnrh2 -> gnrhr4 group (gnrhr4, 118311562 [GNRHR], 118284955 [GNRHR], 118302063 [GNRHR], 118302791 [GNRHR])
trh -> trhra group (trhra, trhrb, trhr2, 118317496 [TRHR])
gip -> gipr
gcgb/118306168 [GCG] -> gcgra/gcgrb/118288081 [GCGR]
gcgb/118306168 [GCG] -> 118287838 [GLP2R]
ATP/UTP/ADP -> p2rx1 group (p2rx1, p2rx2, p2rx3b, p2rx3a, p2rx4b, p2rx5, p2rx7, 118299298 [P2RX5])
L-Glutamate -> gria1a group (gria1a, gria2b, gria4a, gria4b, grik1a, grik2, grik3, grik4, grik5, grid1a, grid1b, grid2, grin1a, grin1b, grin2aa, grin2ba, grin2bb, grin2ca, grin2db, grin2da, grin3a, grin3ba, 118300213 [GRIA1], 118312962 [GRIA2], 118319803 [GRIA3], 118301639 [GRIA3], 118294675 [GRIK1], 118290421 [GRIK2], 118287956 [GRIN2C])
L-Aspartate -> gria1a group
L-Cysteate -> gria1a group
L-Homocysteic acid -> gria1a group
agt -> agtr1b/118319501 [AGTR2]
apln -> aplnra/aplnr2/118285400 [APLNR]
npy group (npy, pyya, 118304271 [NPY], 118287847 [PYY]) -> npy8br group (npy8br, npy7r, npy2r, npy2rl, gpr83, 118301371 [NPY1R], 118283765 [NPY4R])
npb/118289462 [NPB] -> npbwr2b
cga -> fshr
lhb/cga -> 118283414 [LHCGR]/118283412 [LHCGR]
tshba group (tshba, cga, 118316721 [TSHB], 118302391 [TSHB]) -> tshr/118284800 [TSHR]
gpha2 group (gpha2, gphb5, 118300172 [GPHB5], 118286750 [GPHB5]) -> tshr/118284800 [TSHR]
Melatonin -> mtnr1aa group (mtnr1aa, mtnr1c, mtnr1al, mtnr1bb)
1-Acyl-sn-glycerol 3-phosphate -> lpar5b group (lpar5b, lpar4, lpar1, lpar2a, lpar2b, 118316839 [LPAR4])
ghrh -> ghrhrl
pth2 -> pth3r/pth1r/pth2ra
adcyap1a/adcyap1b -> adcyap1r1b/118310925 [ADCYAP1R1]
Glycine -> glra1 group (glra1, glra2, glra3, glrbb, 118313081 [GLRB])
beta-Alanine -> glra1 group
Taurine -> glra1 group
N-Arachidonyldopamine -> trpv1/118299086 [TRPV1]
nmbb/118285015 [GRP] -> nmbr/118282683 [GRPR]/118302284 [GRPR]
kng1 -> bdkrb1 group (bdkrb1, si:dkey-63b1.1, 118286500 [BDKRB2], 118286765 [BDKRB2])
Bombesin -> nmbr/118282683 [GRPR]/118302284 [GRPR]
nts -> ntsr1
pomca group (pomca, penka, pdyn, pnocb, pnoca, 118290649 [POMC], 118292284 [POMC]) -> oprd1b group (oprd1b, oprd1a, oprk1, oprm1, oprl1, 118287703 [OPRK1])
118291640 [QRFP] -> qrfprb
Morphine -> oprd1b group
Endomorphin-1/Endomorphin-2 -> oprd1b group
Prostaglandin E2 -> ptger1c group (ptger1c, ptger1a, ptger2a, ptger3, ptger4b, ptger4a, ptger4c, 118289260 [PTGER1], 118317665 [PTGER4])
Sphingosine 1-phosphate/Sphinganine 1-phosphate -> s1pr1 group (s1pr1, s1pr3a, s1pr2, s1pr4, s1pr5a, s1pr5b, 118284823 [S1PR3])
Leukotriene B4 -> ltb4r group (ltb4r, ltb4r2b, 118302591 [LTB4R1], 118302592 [LTB4R1])
118284211 [VIP] -> ghrhra group (ghrhra, ghrhrb, vipr1b, vipr2, 118311456 [VIPR1], 118291526 [VIPR2])
N-Oleoyldopamine -> trpv1/118299086 [TRPV1]
Anandamide -> trpv1/118299086 [TRPV1]
Porphyrin -> tspo
Palmitoylethanolamide -> trpv1/118299086 [TRPV1]
c5 -> c5ar1
cckb/118312222 [CCK]/118303827 [CCK] -> cckar/cckbrb/118309554 [CCKAR]
118314362 [OXT] -> oxtra/118310067 [OXTR]
sst5 group (sst5, sst1.2, sst1.1, sst7) -> sstr1a group (sstr1a, sstr3a, sst3b, sstr5, 118287884 [SSTR2], 118287886 [SSTR2], 118288984 [SSTR2], 118289356 [SSTR5])
hcrt -> hcrtr2
Prostaglandin F2alpha -> ptgfr
Prostaglandin I2 -> ptgir
Thromboxane A2 -> tbxa2r
rln3a group (rln3a, rln3b, rln1, insl5a, 118310944 [INSL5]) -> rxfp1 group (rxfp1, rxfp2a, rxfp3.3b, rxfp3.2b, rxfp3.3a1, rxfp3, rxfp3.3a2, 118311680 [RXFP3], 118292072 [RXFP3])
L-Glutamate/L-Aspartate/L-Cysteate -> grm1a group (grm1a, grm1b, grm2b, grm2a, grm3, grm5b, grm5a, grm6a, grm6b, grm7, grm8a, 118317002 [GRM4], 118308845 [GRM4], 118317221 [GRM7], 118315856 [GRM8])
smtla/gh1 -> ghra/ghrb/118307627 [GHR]
Cortisol -> nr3c1/118300636 [NR3C1]
Triiodothyronine/Thyroxine -> thrab/thrb/118288421 [THRA]
edn1 group (edn1, edn2, edn3b, 118316498 [EDN2], si:ch211-202p1.5, 118309996 [EDN3]) -> ednraa group (ednraa, ednrba, ednrbb, 118284314 [EDNRA], 118319690 [EDNRB])
gal -> galr1b group (galr1b, galr1a, galr2b, 118313923 [GALR1], 118316333 [GALR1], 118315459 [GALR2])
spx/118315407 [SPX] -> galr1b group
tac1/118285425 [TAC1]/si:ch211-131k2.2 -> tacr1a/118300682 [TACR1]
tac1/118285425 [TAC1] -> tacr2
tac3a -> tacr3l/tacr3a
Adenosine -> adora1b group (adora1b, adora2ab, adora2aa, adora2b, 118309645 [ADORA1], 118307120 [ADORA1], 118316704 [ADORA1], 118309392 [ADORA1], 118309393 [ADORA1], 124851041 [ADORA3])
ATP/UTP/ADP -> p2ry2.1 group (p2ry2.1, p2ry1, p2ry4, lpar6a, p2ry10, lpar5b, lpar4, p2ry8, p2ry11, 118309623 [P2RY1], 118317391 [P2RY1], 118317392 [P2RY1], 118314986 [P2RY1], 118315411 [P2RY1], si:dkey-6n21.13, 118299065 [P2RY6], 118300851 [LPAR6], 118300852 [LPAR6], si:dkey-3k24.8, 118316839 [LPAR4], 118298205 [P2RY14], 118298940 [P2RY13], 118298941 [P2RY13])
Leukotriene C4/Leukotriene D4/Leukotriene E4 -> cysltr1/118320195 [CYSLTR1]
4-Aminobutanoate -> gabbr2 group (gabbr2, gabbr1a, gpr156, 118284905 [GABBR])
lepa -> lepr
prl/prl2/118315916 [PRL] -> prlra
Progesterone -> pgrmc1/pgrmc2
Progesterone -> paqr6/paqr9
Progesterone -> the complex of pgrmc1/pgrmc2 + tmem97

Genes
118315894: muscarinic acetylcholine receptor M2 [K04130]
chrm2a (118289690): muscarinic acetylcholine receptor M2a [K04130]
chrm3b (118288090): muscarinic acetylcholine receptor M1 [K04131]
chrm3a (118284088): muscarinic acetylcholine receptor M3 isoform X1 [K04131]
118311276: muscarinic acetylcholine receptor M4 [K04132]
118314788: muscarinic acetylcholine receptor M4 [K04132]
chrm5b (118289764): muscarinic acetylcholine receptor M5b [K04133]
chrm5a (118286646): muscarinic acetylcholine receptor M5a [K04133]
adra1ab (118285516): alpha-1A adrenergic receptor isoform X1 [K04135]
adra1aa (118314578): adrenoceptor alpha 1Aa [K04135]
118300234: alpha-1A adrenergic receptor-like [K04136]
118319816: alpha-1A adrenergic receptor-like [K04136]
adra1d (118313077): alpha-1A adrenergic receptor [K04137]
adra2a (118312181): alpha-2A adrenergic receptor [K04138]
118284279: alpha-2A adrenergic receptor-like [K04138]
118285571: alpha-2B adrenergic receptor-like [K04139]
adra2b (118314533): alpha-2B adrenergic receptor [K04139]
118319014: LOW QUALITY PROTEIN: alpha-2 adrenergic receptor-like [K04140]
adra2db (118319891): alpha-2Db adrenergic receptor [K04140]
118302883: alpha-2Db adrenergic receptor-like [K04140]
adra2c (118313223): alpha-2C adrenergic receptor [K04140]
adrb1 (118287508): beta-1 adrenergic receptor [K04141]
118301488: beta-2 adrenergic receptor-like [K04142]
adrb2a (118319469): adrenoceptor beta 2, surface a [K04142]
adrb3a (118314316): adrenoceptor beta 3a [K04143]
118311955: D(1) dopamine receptor-like [K04144]
drd1a (118318963): D(1) dopamine receptor [K04144]
drd1b (118301502): dopamine receptor D1b [K04144]
drd2l (118316471): dopamine receptor D2 like [K04145]
drd2a (118299788): dopamine receptor D2a [K04145]
drd3 (118290884): D(3) dopamine receptor [K04146]
drd4-rs (118291077): dopamine receptor D4 related sequence [K04147]
drd4a (118315351): dopamine receptor D4a [K04147]
124850865: D(4) dopamine receptor-like [K04147]
drd5a (118310030): D(1B) dopamine receptor [K05840]
118284259: D(1)-like dopamine receptor [K05840]
118287682: D(5)-like dopamine receptor [K05840]
hrh1 (118309948): histamine H1 receptor [K04149]
hrh2b (118300131): histamine receptor H2b isoform X1 [K04150]
hrh2a (118319933): histamine receptor H2a isoform X1 [K04150]
118311062: histamine H3 receptor-like [K04151]
118318113: histamine H3 receptor [K04151]
htr1fa (118283207): 5-hydroxytryptamine receptor 1F [K04153]
118289987: 5-hydroxytryptamine receptor 1B-like [K04153]
htr1ab (118284466): 5-hydroxytryptamine (serotonin) receptor 1A b isoform X1 [K04153]
htr1aa (118313953): 5-hydroxytryptamine (serotonin) receptor 1A a [K04153]
htr1d (118286246): 5-hydroxytryptamine receptor 1D [K04153]
118286247: 5-hydroxytryptamine receptor 1B [K04153]
htr2aa (118283158): 5-hydroxytryptamine receptor 2A [K04157]
htr2b (118318144): 5-hydroxytryptamine receptor 2B isoform X1 [K04157]
htr2cl1 (118284226): 5-hydroxytryptamine (serotonin) receptor 2C, G protein-coupled-like 1 [K04157]
118313078: 5-hydroxytryptamine receptor 4 [K04160]
htr4 (118319366): 5-hydroxytryptamine receptor 4 isoform X1 [K04160]
si:dkey-247m21.3 (118285415): 5-hydroxytryptamine receptor 4 [K04160]
htr5ab (118291505): 5-hydroxytryptamine (serotonin) receptor 5A, genome duplicate b [K04161]
htr6 (118317101): 5-hydroxytryptamine receptor 6 [K04162]
118283839: 5-hydroxytryptamine receptor 7 [K04163]
htr7c (118313410): 5-hydroxytryptamine receptor 7 [K04163]
118309844: trace amine-associated receptor 13c-like [K05051]
118282582: trace amine-associated receptor 13c-like [K05051]
118282600: trace amine-associated receptor 13c-like [K05051]
118282613: trace amine-associated receptor 13c-like [K05051]
118282622: trace amine-associated receptor 13c-like [K05051]
118282637: trace amine-associated receptor 13c-like [K05051]
118282657: trace amine-associated receptor 13c-like [K05051]
118282678: trace amine-associated receptor 13c-like [K05051]
118283208: trace amine-associated receptor 13c-like [K05051]
118290319: trace amine-associated receptor 4-like [K05051]
124849604: trace amine-associated receptor 4-like [K05051]
118290443: trace amine-associated receptor 1-like [K05051]
118290330: trace amine-associated receptor 1-like [K05051]
118290318: trace amine-associated receptor 1-like [K05051]
118290331: trace amine-associated receptor 1-like [K05051]
118282952: trace amine-associated receptor 13c-like [K05051]
agt (118283899): angiotensinogen [K09821]
agtr1b (118291298): type-1 angiotensin II receptor [K04166]
118319501: type-2 angiotensin II receptor-like [K04167]
apln (118319633): apelin [K05225]
118285400: apelin receptor B-like [K04174]
aplnra (118314436): apelin receptor A [K04174]
aplnr2 (118314951): apelin receptor 2 [K04174]
nmbb (118302709): neuromedin Bb [K05223]
118285015: gastrin-releasing peptide [K05224]
nmbr (118289985): neuromedin-B receptor isoform X1 [K04168]
118282683: gastrin-releasing peptide receptor-like [K04169]
118302284: gastrin-releasing peptide receptor [K04169]
kng1 (118318001): kininogen-1 [K03898]
si:dkey-63b1.1 (118290696): B2 bradykinin receptor [K03916]
bdkrb1 (118286121): B1 bradykinin receptor [K03916]
118286500: bradykinin receptor B2 [K03916]
118286765: bradykinin receptor B2 [K03916]
118312169: complement C3 [K03990]
c5 (118314459): complement C5 isoform X1 [K03994]
c5ar1 (118299076): C5a anaphylatoxin chemotactic receptor 1 [K04010]
si:dkey-175g6.2 (118301532): stress response protein NST1 [K25695]
vgf (118305837): neurosecretory protein VGF [K25695]
cckb (118310988): cholecystokinin [K05226]
118312222: cholecystokinin isoform X1 [K05226]
118303827: cholecystokinin-like [K05226]
118309554: cholecystokinin receptor-like [K04194]
cckar (118290719): cholecystokinin receptor type A [K04194]
cckbrb (118320606): cholecystokinin receptor [K04194]
edn1 (118292157): endothelin-1 [K16366]
118316498: endothelin-2 [K16367]
edn2 (118310443): endothelin-2 [K16367]
si:ch211-202p1.5 (118290005): endothelin-2 [K16367]
118309996: endothelin-3 [K05227]
edn3b (118317494): endothelin-3b isoform X1 [K05227]
118284314: endothelin receptor type B isoform X1 [K04197]
ednraa (118313065): endothelin receptor type Aa [K04197]
ednrba (118311447): endothelin receptor Ba [K04198]
118319690: endothelin receptor type B-like [K04198]
ednrbb (118320537): endothelin receptor type B [K04198]
gal (118315965): galanin peptides isoform X1 [K05244]
spx (118319734): spexin prohormone 1 [K25694]
118315407: spexin prohormone 1-like [K25694]
galr1b (118301992): galanin receptor type 1b [K04230]
118313923: galanin receptor type 1-like [K04230]
galr1a (118292244): galanin receptor type 1 [K04230]
118316333: galanin receptor type 1-like [K04230]
galr2b (124849322): galanin receptor 2b isoform X1 [K04231]
118315459: galanin receptor 2a [K04231]
ghrl (118309792): ghrelin/obestatin prepropeptide [K05254]
ghsra (118285965): growth hormone secretagogue receptor a [K04284]
kiss1ra (118311388): KISS1 receptor a [K08374]
kiss1rb (118314172): KISS1 receptor b isoform X1 [K08374]
pomca (118309681): proopiomelanocortin a [K05228]
118290649: pro-opiomelanocortin [K05228]
118292284: pro-opiomelanocortin-like isoform X1 [K05228]
mc1r (118302880): melanocyte-stimulating hormone receptor [K04199]
mc2r (118313644): adrenocorticotropic hormone receptor [K04200]
mc4r (118290902): melanocortin receptor 4 [K04202]
118313620: melanocortin receptor 5 [K04203]
mlnr (118299901): growth hormone secretagogue receptor type 1 [K05266]
118288726: uncharacterized protein LOC118288726 [K05266]
nmu (118318439): neuromedin-U [K05249]
nms (118283214): uncharacterized protein nms isoform X1 [K25690]
nmur3 (118310045): neuromedin-U receptor 1 [K05052]
118317411: D(4) dopamine receptor-like [K05052]
118311676: neuromedin-U receptor 1-like [K05052]
nmur1a (118318403): neuromedin-U receptor 1 [K05052]
npffl (118309520): pro-FMRFamide-related neuropeptide FF like [K05247]
npvf (118292008): pro-FMRFamide-related neuropeptide VF [K25692]
npffr1l2 (118313940): neuropeptide FF receptor 1 like 2 [K04240]
118284859: neuropeptide FF receptor 2-like [K08375]
118313192: galanin receptor type 2-like [K08375]
npffr2a (118313903): neuropeptide FF receptor 2a isoform X1 [K08375]
npy (118291628): pro-neuropeptide Y [K05232]
118304271: peptide YY-like [K05232]
118287847: peptide Y [K05233]
pyya (118289480): peptide YY-A [K05233]
118301371: neuropeptide Y receptor type 1-like [K04204]
npy8br (118314554): neuropeptide Y receptor Y8b [K04204]
npy7r (118319022): neuropeptide Y receptor Y7 [K04205]
npy2r (118312938): neuropeptide Y receptor type 2 [K04205]
npy2rl (118284663): neuropeptide Y receptor Y2, like isoform X1 [K04205]
118283765: neuropeptide Y receptor type 4 [K04206]
gpr83 (118312819): probable G-protein coupled receptor 83 [K04210]
118289462: neuropeptide B-like [K05267]
npb (118312604): neuropeptide B [K05267]
npbwr2b (118316394): neuropeptides B/W receptor type 2b [K08377]
nts (118315492): neurotensin/neuromedin N [K05235]
ntsr1 (118317110): neurotensin receptor type 1 [K04211]
penka (118311486): proenkephalin a [K18832]
pdyn (118317555): proenkephalin-B [K15840]
pnocb (118290495): prepronociceptin b [K25696]
pnoca (118302893): prepronociceptin [K25696]
oprd1b (118316484): opioid receptor, delta 1b [K04213]
oprd1a (118311541): opioid receptor, delta 1a [K04213]
118287703: delta-type opioid receptor-like [K04214]
oprk1 (118311390): kappa-type opioid receptor [K04214]
oprm1 (118284204): mu-type opioid receptor [K04215]
oprl1 (118317356): nociceptin receptor [K04216]
118291640: uncharacterized protein LOC118291640 [K25693]
qrfprb (118287441): pyroglutamylated RF-amide peptide receptor [K08378]
hcrt (118289513): orexin isoform X1 [K05246]
hcrtr2 (118284283): orexin receptor type 2 [K04239]
118314362: isotocin-neurophysin IT 1-like [K05243]
oxtra (118309901): oxytocin receptor [K04229]
118310067: isotocin receptor [K04229]
sst5 (118318148): somatostatin-1A [K05237]
sst1.2 (118298871): somatostatin 1.2 [K05237]
sst1.1 (118298873): somatostatin 1, tandem duplicate 1 [K05237]
sst7 (118316816): cortistatin [K05238]
sstr1a (118286828): somatostatin receptor type 1 [K04217]
118287884: somatostatin receptor type 2 [K04218]
118287886: somatostatin receptor type 5 [K04218]
118288984: somatostatin receptor type 2-like [K04218]
sstr3a (118289123): somatostatin receptor type 5 [K04219]
sst3b (118313169): somatostatin receptor type 5 [K04219]
118289356: somatostatin receptor type 5 [K04221]
sstr5 (118313228): somatostatin-like receptor F_48D10.1 [K04221]
tac1 (118292227): protachykinin-1 [K05239]
118285425: protachykinin isoform X1 [K05239]
si:ch211-131k2.2 (118287828): protachykinin-1 isoform X1 [K05241]
118300682: substance-P receptor-like isoform X1 [K04222]
tacr1a (118314497): tachykinin receptor 1a [K04222]
tacr2 (118302229): substance-K receptor [K04223]
tac3a (118316829): tachykinin-3a [K05240]
tacr3l (118312047): tachykinin receptor 3-like [K04224]
tacr3a (118313243): tachykinin receptor 3a [K04224]
118316909: urotensin-2-like isoform X1 [K05248]
uts2d (118318329): urotensin 2 domain containing [K24267]
uts2r1 (118288013): urotensin-2 receptor [K04241]
uts2r3 (118310957): urotensin-2 receptor [K04241]
uts2r4 (118312523): urotensin-2 receptor [K04241]
118287054: urotensin-2 receptor [K04241]
avp (118314200): vasopressin-neurophysin 2-copeptin [K05242]
avpr1aa (118315837): arginine vasopressin receptor 1Aa [K04226]
118291529: arg8-vasotocin receptor-like [K04226]
118310087: vasopressin V2 receptor-like [K04228]
118316972: vasopressin V2 receptor-like isoform X1 [K04228]
118317594: vasopressin V2 receptor-like isoform X1 [K04228]
avpr2b.1 (118308893): vasopressin V2 receptor [K04228]
f2 (118316743): prothrombin [K01313; EC 3.4.21.5]
118313691: granzyme A [K01352; EC 3.4.21.78]
118313692: granzyme K [K01352; EC 3.4.21.78]
plg (118289825): plasminogen isoform X2 [K01315; EC 3.4.21.7]
118309881: trypsin isoform X1 [K01312; EC 3.4.21.4]
si:dkey-33m11.8 (118309882): serine protease 1 [K01312; EC 3.4.21.4]
118300604: trypsin-3 [K01312; EC 3.4.21.4]
118316778: trypsin I-P1-like [K01312; EC 3.4.21.4]
prss1 (118300612): trypsin-1 [K01312; EC 3.4.21.4]
118311085: trypsin-1 isoform X1 [K01312; EC 3.4.21.4]
zmp:0000001088 (118317559): trypsin-3 isoform X1 [K01312; EC 3.4.21.4]
118312727: trypsin [K01312; EC 3.4.21.4]
118313152: trypsin-2 [K01312; EC 3.4.21.4]
118313171: kallikrein-8-like [K01312; EC 3.4.21.4]
118313215: trypsin-4 [K01312; EC 3.4.21.4]
118314424: trypsin-1 [K01312; EC 3.4.21.4]
118292349: trypsin [K01312; EC 3.4.21.4]
118303315: trypsin-1 [K01312; EC 3.4.21.4]
118303283: trypsin-1-like [K01312; EC 3.4.21.4]
118300474: coagulation factor II (thrombin) receptor [K03914]
f2r (118314357): proteinase-activated receptor 1 [K03914]

The pathway described above: Neuroactive ligand-receptor interaction - Scophthalmus maximus (turbot)
KEGG pathway smau04080
Class: Environmental Information Processing > Signaling molecules and interaction
